Organism: Sulfuracidifex tepidarius IC-007, genome GCF_008326385.1 (Crenarchaeota); 2 of 8 orthologous groups of one pathway present.

- CysI, Sulfite reductase beta subunit (hemoprotein) (COG0155; EC 1.8.1.2): F1551_RS10615 (WP_054846599.1, 454 aa)
  hydrogen sulfide + 3 NADP(+) + 3 H2O = sulfite + 3 NADPH + 4 H(+)
- CysK, Cysteine synthase (COG0031; EC 2.5.1.47): F1551_RS05060 (WP_054845592.1, 301 aa)
  O-acetyl-L-serine + hydrogen sulfide = L-cysteine + acetate
Not found in this genome: CysN (COG2895), MET3 (COG2046), CysC (COG0529), CysH (COG0175), CysJ (COG0369), CysE (COG1045)

Pathway or system: Cysteine biosynthesis.
